A KEGG organism pathway
Organism: Hoylesella buccalis (Prokaryotes > Bacteria > Bacteroidota > Hoylesella)
Genes are placed on KEGG's reference pathway by orthology. The organism may not use every step.

Genes
  secY (LK429_02410): preprotein translocase subunit SecY [K03076]
  secE (LK429_02745): preprotein translocase subunit SecE [K03073]
  secG (LK429_01210): preprotein translocase subunit SecG [K03075]
  secDF (LK429_03840): protein translocase subunit SecDF [K12257]
  yajC (LK429_07970): preprotein translocase subunit YajC [K03210]
  yidC (LK429_12610): membrane protein insertase YidC [K03217]
  secA (LK429_09195): preprotein translocase subunit SecA [K03070; EC 7.4.2.8]
  ffh (LK429_09470): signal recognition particle protein [K03106; EC 3.6.5.4]
  ftsY (LK429_12690): signal recognition particle-docking protein FtsY [K03110]
  arsA (LK429_10540): arsenical pump-driving ATPase [K01551; EC 7.3.2.7, 7.3.-.-]
  tatA (LK429_10330): twin-arginine translocase TatA/TatE family subunit [K03116]
  tatC (LK429_10325): twin-arginine translocase subunit TatC [K03118]
  lepB (LK429_03685): signal peptidase I [K03100; EC 3.4.21.89]
  LK429_11560: lipoprotein signal peptidase [K03101; EC 3.4.23.36]
  LK429_12370: S24/S26 family peptidase [K13280; EC 3.4.21.89]

This pathway is Protein export - Hoylesella buccalis.
KEGG pathway pbuc03060
Class: Genetic Information Processing > Folding, sorting and degradation
